# Cell cycle organisation > DNA replication > elongation > DNA polymerase delta complex > component POLD4

Organism: Selaginella moellendorffii
Source: MapMan bin assignment (PLAZA 5.0)

Genes assigned to this bin (1):
- SMO134G0019

Identifier: 13.2.3.2.4
Parent bin: Cell cycle organisation > DNA replication > elongation > DNA polymerase delta complex
